Methylglyoxal Metabolism in Rugamonas rubra ATCC 43154
Subsystem of EMBL GEMs Rugamonas rubra ATCC 43154, a genome-scale metabolic model of Rugamonas rubra ATCC 43154. It holds 5 reactions and 10 genes.
The model file names no subsystems; reactions are grouped by the subsystem or pathway that their identifiers have in BiGG, VMH, KEGG or MetaCyc, so a group may be only a fragment of its pathway.

- H+ + D-Lactaldehyde + NADH <=> (R)-Propane-1,2-diol + NAD+ in the cytosol. Lacaldehyde reductase (R-propane-1,2-diol forming) (EC 1.1.1.77), encoded by WP_093385813.1.
- Dihydroxyacetone phosphate => Methylglyoxal + Phosphate in the cytosol. Methylglyoxal synthase (EC 4.2.3.3), encoded by WP_093383116.1 or WP_093388409.1 (can also be spontaneous).
- H+ + Methylglyoxal + NADPH => Acetol + NADP+ in the cytosol. Aldose reductase (methylglyoxal) (EC 1.1.1.-), encoded by WP_093382933.1 or WP_093384677.1 or WP_093388666.1 or WP_093391249.1.
- Reduced glutathione + Methylglyoxal => (R)-S-Lactoylglutathione in the cytosol. Lactoylglutathione lyase (EC 4.4.1.5), encoded by WP_093389004.1.
- H2O + (R)-S-Lactoylglutathione => Reduced glutathione + H+ + D-Lactate in the cytosol. Hydroxyacylglutathione hydrolase (EC 3.1.2.6), encoded by WP_093386809.1 or WP_093390387.1.